Gut microbiome atlas model msp_0251: Pentose and glucuronate interconversions
Organism: unclassified Prevotella (metagenomic species pangenome msp_0251)
22 reactions.
The model file names no subsystems; reactions are grouped by the subsystem or pathway that their identifiers have in BiGG, VMH, KEGG or MetaCyc, so a group may be only a fragment of its pathway.

- UTP + Glucose-1-phosphate <-> PPi + UDP-glucose in the cytosol. UTP:alpha-D-glucose-1-phosphate uridylyltransferase (EC 2.7.7.9), no gene assigned.
- H2O + 2 NAD + UDP-glucose -> 2 NADH + 3 H+ + UDPglucuronate in the cytosol. UDPglucose:NAD+ oxidoreductase (EC 1.1.1.22), no gene assigned.
- NADP + Xylose <-> NADPH + H+ + D-Xylonolactone in the cytosol. D-xylose:NADP+ 1-oxidoreductase (EC 1.1.1.179), no gene assigned.
- ATP + D-Ribulose -> ADP + D-Ribulose5-phosphate in the cytosol. ATP:D-ribulose 5-phosphotransferase (EC 2.7.1.16, 2.7.1.47), no gene assigned.
- D-Altronate -> H2O + 2-keto-3-deoxygluconate in the cytosol. D-Altronate hydro-lyase (EC 4.2.1.7), no gene assigned.
- ATP + D-Lyxulose -> ADP + D-Xylulose5-phosphate in the cytosol. ATP:D-xylulose 5-phosphotransferase (EC 2.7.1.17), no gene assigned.
- L-ribulose-5-phosphate <-> D-Xylulose5-phosphate in the cytosol. L-ribulose-5-phosphate 4-epimerase (EC 5.1.3.4), no gene assigned.
- NADH + H+ + L-Arabinose -> NAD + L-Lyxitol in the cytosol. L-Arabitol:NAD+ 1-oxidoreductase (EC 1.1.1.21), no gene assigned.
- NADPH + H+ + L-Arabinose -> NADP + L-Lyxitol in the cytosol. L-Arabitol:NADP+ 1-oxidoreductase (EC 1.1.1.21), no gene assigned.
- L-Arabinose <-> L-Ribulose in the cytosol. L-Arabinose ketol-isomerase (EC 5.3.1.4), no gene assigned.
- ATP + L-Ribulose -> ADP + L-ribulose-5-phosphate in the cytosol. ATP:L-ribulose 5-phosphotransferase (EC 2.7.1.16), no gene assigned.
- ATP + L-Lyxulose <-> ADP + L-Xylulose 1-phosphate in the cytosol. ATP:L-rhamnulose 1-phosphotransferase (EC 2.7.1.5), no gene assigned.
- L-Xylulose 1-phosphate -> Glycerone-phosphate + Glycolaldehyde in the cytosol. L-Xylulose 1-phosphate lactaldehyde-lyase (EC 4.1.2.19), no gene assigned.
- NAD + D-Altronate <-> NADH + H+ + D-Tagaturonate in the cytosol. D-Altronate:NAD+ 3-oxidoreductase (EC 1.1.1.58), no gene assigned.
- D-Galacturonate <-> D-Tagaturonate in the cytosol. D-Galacturonate ketol-isomerase (EC 5.3.1.12), no gene assigned.
- 4-(4-Deoxy-alpha-D-gluc-4-enuronosyl)-D-galacturonate -> 2 5-Dehydro-4-deoxy-D-glucuronate in the cytosol. 4-(4-Deoxy-alpha-D-gluc-4-enuronosyl)-D-galacturonate lyase (EC 4.2.2.6), no gene assigned.
- 5-Dehydro-4-deoxy-D-glucuronate <-> 2,5-Diketo-3-deoxy-D-gluconate in the cytosol. 5-Dehydro-4-deoxy-D-glucuronate ketol-isomerase (EC 5.3.1.17), no gene assigned.
- NADH + H+ + 2,5-Diketo-3-deoxy-D-gluconate -> NAD + 2-keto-3-deoxygluconate in the cytosol. 2-Dehydro-3-deoxy-D-gluconate:NAD+ 5-oxidoreductase (EC 1.1.1.125, 1.1.1.127), no gene assigned.
- D-Mannonate -> H2O + 2-keto-3-deoxygluconate in the cytosol. D-mannonate hydro-lyase (EC 4.2.1.8), no gene assigned.
- H2O + Digalacturonate -> 2 D-Galacturonate in the cytosol. rxn05122 (EC 3.2.1.67), no gene assigned.
- H2O + Glucuronide -> Alcohol + Glucuronate in the cytosol. beta-D-Glucuronoside glucuronosohydrolase (EC 3.2.1.31), no gene assigned.
- Glucuronate <-> D-Fructuronate in the cytosol. D-Glucuronate ketol-isomerase (EC 5.3.1.12), no gene assigned.